Galactose metabolism in Corynebacterium timonense

Class: Carbohydrate metabolism. Proteins placed by automatic annotation (unreviewed entries).

Member: UDP-glucose--hexose-1-phosphate uridylyltransferase (EC 2.7.7.12). Genes: SAMN04488539_1900 (A0A1H1T6G4)
  alpha-D-galactose 1-phosphate + UDP-alpha-D-glucose = alpha-D-glucose 1-phosphate + UDP-alpha-D-galactose [RHEA:13989]
Member: UDP-glucose 4-epimerase (EC 5.1.3.2). Genes: SAMN04488539_0748 (A0A1H1NE22), SAMN04488539_1893 (A0A1H1T3V5)
  UDP-alpha-D-glucose = UDP-alpha-D-galactose [RHEA:22168]
